Lactobacillus silagincola strain IWT5 (Tjmoutinho/Lactobacillus): genome-scale metabolic model of Secundilactobacillus silagincola
File 1714681.3.xml in the GitHub repository Tjmoutinho/Lactobacillus.

The model has 1156 reactions, 1238 metabolites and 598 genes. Metabolites by compartment: cytosol 1134, extracellular 104.
The model file names no subsystems; reactions are grouped by the subsystem or pathway that their identifiers have in BiGG, VMH, KEGG or MetaCyc, so a group may be only a fragment of its pathway.

Subsystems (reactions, genes):
- Reactions with no subsystem: 283, 218
- Transport: 110, 84
- Exchange and demand reactions: 105, 0
- Purine metabolism: 45, 39
- Pyrimidine metabolism: 40, 38
- Porphyrin and chlorophyll metabolism: 30, 15
- Arginine and proline metabolism: 25, 23
- Glycolysis / Gluconeogenesis: 20, 32
- Glycine, serine and threonine metabolism: 20, 30
- Fatty acid biosynthesis: 18, 4
- Pentose phosphate pathway: 16, 20
- Galactose metabolism: 14, 11
- Histidine metabolism: 14, 14
- Cysteine and methionine metabolism: 13, 14
- Fatty acid elongation: 13, 4
- Phenylalanine, tyrosine and tryptophan biosynthesis: 13, 14
- Amino sugar and nucleotide sugar metabolism: 13, 11
- Alanine, aspartate and glutamate metabolism: 12, 19
- Nicotinate and nicotinamide metabolism: 12, 15
- Folate biosynthesis: 11, 8
- One carbon pool by folate: 11, 8
- Pyruvate metabolism: 11, 18
- Pantothenate and CoA biosynthesis: 10, 8
- Pentose and glucuronate interconversions: 10, 15
- Terpenoid backbone biosynthesis: 10, 11
- Lysine biosynthesis: 9, 6
- Propanoate metabolism: 9, 16
- Primary bile acid biosynthesis: 9, 7
- Riboflavin metabolism: 8, 6
- Glycerophospholipid metabolism: 8, 7
- Glyoxylate and dicarboxylate metabolism: 8, 6
- Peptidoglycan biosynthesis: 7, 5
- Starch and sucrose metabolism: 7, 8
- Vitamin B6 metabolism: 7, 6
- Thiamine metabolism: 7, 8
- Naphthalene degradation: 7, 8
- Ubiquinone and other terpenoid-quinone biosynthesis: 7, 9
- Phenylalanine metabolism: 6, 8
- Valine, leucine and isoleucine biosynthesis: 6, 4
- Anthocyanin biosynthesis: 6, 1
- Glutathione metabolism: 5, 7
- Benzoate degradation: 5, 5
- Fructose and mannose metabolism: 5, 6
- Valine, leucine and isoleucine degradation: 5, 5
- Limonene and pinene degradation: 4, 3
- Citrate cycle (TCA cycle): 4, 3
- Ether lipid metabolism: 4, 2
- Phenylpropanoid biosynthesis: 4, 1
- Glycerolipid metabolism: 4, 12
- Atrazine degradation: 4, 3
- Geraniol degradation: 4, 4
- Retinol metabolism: 4, 8
- Methane metabolism: 3, 4
- alpha-Linolenic acid metabolism: 3, 3
- beta-Alanine metabolism: 3, 3
- Taurine and hypotaurine metabolism: 3, 6
- Inositol phosphate metabolism: 3, 2
- Fatty Acid Degradation: 3, 11
- Butanoate metabolism: 3, 3
- Tyrosine metabolism: 3, 11
- superpathway of chorismate metabolism: 3, 1
- Polycyclic aromatic hydrocarbon degradation: 3, 2
- Lysine degradation: 3, 2
- Streptomycin biosynthesis: 3, 4
- Drug metabolism - cytochrome P450: 3, 7
- Carbon fixation in photosynthetic organisms: 3, 4
- Tryptophan metabolism: 3, 2
- Xylene degradation: 3, 2
- D-Glutamine and D-glutamate metabolism: 3, 3
- Phosphonate and phosphinate metabolism: 2, 2
- Steroid biosynthesis: 2, 1
- Sphingolipid metabolism: 2, 2
- Aminobenzoate degradation: 2, 2
- Arachidonic acid metabolism: 2, 1
- Chloroalkane and chloroalkene degradation: 2, 7
- adenosylcobalamin biosynthesis II (aerobic): 2, 1
- D-Alanine metabolism: 2, 3
- Carotenoid biosynthesis: 2, 2
- Zeatin biosynthesis: 2, 1
- Drug metabolism - other enzymes: 2, 3
- S-adenosyl-L-methionine cycle I: 1, 2
- Ethylbenzene degradation: 1, 1
- (aminomethyl)phosphonate degradation: 1, 1
- pyruvate fermentation to opines: 1, 1
- poly(ribitol phosphate) wall teichoic acid biosynthesis I (B. subtilis): 1, 1
- fructan biosynthesis: 1, 3
- glycerol degradation I: 1, 2
- citrate lyase activation: 1, 1
- Clavulanic acid biosynthesis: 1, 2
- acetyl-CoA fermentation to butanoate II: 1, 3
- Synthesis and degradation of ketone bodies: 1, 1
- 1,3-propanediol biosynthesis (engineered): 1, 1
- Lipoic acid metabolism: 1, 3
- DDT degradation: 1, 1
- Selenocompound metabolism: 1, 1
- Flavone and flavonol biosynthesis: 1, 2
- rubber biosynthesis: 1, 1
- sophoraflavanone G biosynthesis: 1, 1
- heterolactic fermentation: 1, 2
- ATP biosynthesis: 1, 4
- Dioxin degradation: 1, 1
- Lipopolysaccharide biosynthesis: 1, 1
- superpathway of methylglyoxal degradation: 1, 3
- dibenzothiophene desulfurization: 1, 2
- Toluene degradation: 1, 3
- Cyanoamino acid metabolism: 1, 2
- Metabolism of xenobiotics by cytochrome P450: 1, 7
- Ascorbate and aldarate metabolism: 1, 1
- Glycosphingolipid biosynthesis - ganglio series: 1, 1
- L-methionine salvage from L-homocysteine: 1, 1
- L-lysine biosynthesis V: 1, 1
- Sesquiterpenoid and triterpenoid biosynthesis: 1, 1
- Styrene degradation: 1, 1
- C5-Branched dibasic acid metabolism: 1, 1
- sedoheptulose bisphosphate bypass: 1, 2
- Polyketide sugar unit biosynthesis: 1, 1
- pentose phosphate pathway (oxidative branch) I: 1, 1
- superpathway of pentose and pentitol degradation: 1, 1
- L-isoleucine degradation I: 1, 0
- L-leucine degradation I: 1, 0
- enterobacterial common antigen biosynthesis: 1, 0

Biomass reaction GramPositiveBiomass auto biomass: 41.2914 ATP + 0.00793966 NAD + 0.00793966 NADP + 0.00793966 CoA + 0.00793966 FAD + 0.00793966 Pyridoxal phosphate + 0.00793966 S-Adenosyl-L-methionine + 0.261005 L-Glutamate + 0.00793966 Heme + 0.00793966 Mn2+ + 0.409331 Glycine + 0.00793966 Zn2+ + 0.267561 L-Alanine + 0.0424026 GTP + 0.323695 L-Lysine + 0.148326 L-Aspartate + 0.00793966 GSH + 0.00793966 Sulfate + 0.193398 L-Arginine + 0.0261242 CTP + 0.261005 L-Glutamine + 0.216753 L-Serine + 0.00793966 TPP + 0.00793966 Cu2+ + 0.113498 L-Methionine + 0.0282247 UTP + 0.00793966 Ca2+ + 0.0544956 L-Tryptophan + 0.176189 L-Phenylalanine + 41.257 H+ + 0.11104 L-Tyrosine + 0.056954 L-Cysteine + 0.00793966 Tetrahydrofolate + 0.00793966 Cl- + 0.34746 L-Leucine + 0.0153028 dATP + 0.00793966 Putrescine + 0.0819482 L-Histidine + 0.161028 L-Proline + 0.148326 L-Asparagine + 0.00793966 Co2+ + 0.307716 L-Valine + 0.186842 L-Threonine + 0.00793966 Calomide + 0.00793966 10-Formyltetrahydrofolate + 0.00793966 K+ + 0.00793966 Riboflavin + 0.0115725 dGTP + 0.00793966 Mg + 0.00793966 Spermidine + 0.270429 L-Isoleucine + 0.00793966 5-Methyltetrahydrofolate + 0.0115725 dCTP + 0.0153028 TTP + 0.00793966 Siroheme + 0.00180606 Bactoprenyl diphosphate + 0.00793966 Fe2+ + 0.00793966 fe3 + 0.00180606 tcam + 0.00793966 ACP + 0.00793966 2-Demethylmenaquinone 8 + 0.00793966 Menaquinone 8 + 0.00858713 phosphatidylethanolamine dioctadecanoyl + 0.00858713 Phosphatidylglycerol dioctadecanoyl + 0.00793966 Ubiquinone-8 + 0.00180606 Peptidoglycan polymer (n subunits) + 0.00180606 glycerol teichoic acid (n=45), linked, unsubstituted + 0.00180606 glycerol teichoic acid (n=45), linked, D-ala substituted + 0.00180606 glycerol teichoic acid (n=45), linked, glucose substituted + 0.00858713 Diisoheptadecanoylphosphatidylethanolamine + 0.00858713 Dianteisoheptadecanoylphosphatidylethanolamine + 0.00858713 Diisoheptadecanoylphosphatidylglycerol + 0.00858713 Dianteisoheptadecanoylphosphatidylglycerol + 0.00180606 Stearoyllipoteichoic acid (n=24), linked, unsubstituted + 0.00180606 Isoheptadecanoyllipoteichoic acid (n=24), linked, unsubstituted + 0.00180606 Anteisoheptadecanoyllipoteichoic acid (n=24), linked, unsubstituted + 0.00180606 Stearoyllipoteichoic acid (n=24), linked, glucose substituted + 0.00180606 Isoheptadecanoyllipoteichoic acid (n=24), linked, glucose substituted + 0.00180606 Anteisoheptadecanoyllipoteichoic acid (n=24), linked, glucose substituted + 0.00180606 Stearoyllipoteichoic acid (n=24), linked, N-acetyl-D-glucosamine + 0.00180606 Isoheptadecanoyllipoteichoic acid (n=24), linked, N-acetyl-D-glucosamine + 0.00180606 Anteisoheptadecanoyllipoteichoic acid (n=24), linked, N-acetyl-D-glucosamine + 0.00180606 Stearoyllipoteichoic acid (n=24), linked, D-alanine substituted + 0.00180606 Isoheptadecanoyllipoteichoic acid (n=24), linked, D-alanine substituted + 0.00180606 Anteisoheptadecanoyllipoteichoic acid (n=24), linked, D-alanine substituted + 0.00858713 Stearoylcardiolipin (B. subtilis) + 0.00858713 Isoheptadecanoylcardiolipin (B. subtilis) + 0.00858713 Anteisoheptadecanoylcardiolipin (B. subtilis) + Protein biosynthesis + DNA replication + RNA transcription => 45.354 H2O + 41.257 ADP + 41.2491 Phosphate + 0.184897 PPi + 0.00793966 Dimethylbenzimidazole + 0.00793966 Cobinamide + Biomass + 0.00793966 apo-ACP + 0.00722423 Peptidoglycan polymer (n-1 subunits)